A KEGG organism pathway
Organism: Paracoccus ferrooxidans (Prokaryotes > Bacteria > Alphaproteobacteria > Paracoccus)
Derived from the reference map by orthology, which does not show that the pathway is active here.

Reaction sequence 1 (genes listed for only part of it):
1. Pyruvate => (R)-2-Methylmalate. Reaction R07399. No gene is listed for this step.
2. (R)-2-Methylmalate <=> 2-Methylmaleate. (R)-2-Methylmalate <=> 2-Methylmaleate + H2O (R03896, EC 4.2.1.35). Catalysed by 3-isopropylmalate/(R)-2-methylmalate dehydratase large subunit: leuC (E3U26_09775); 3-isopropylmalate/(R)-2-methylmalate dehydratase small subunit: leuD (E3U26_09765).
3. 2-Methylmaleate <=> D-erythro-3-Methylmalate. 2-Methylmaleate + H2O <=> D-erythro-3-Methylmalate (R03898, EC 4.2.1.35). Catalysed by 3-isopropylmalate/(R)-2-methylmalate dehydratase large subunit: leuC; 3-isopropylmalate/(R)-2-methylmalate dehydratase small subunit: leuD.
4. D-erythro-3-Methylmalate <=> 2-Oxobutanoate. 2-Oxobutanoate + CO2 + NADH + H+ <=> D-erythro-3-Methylmalate + NAD+ (R00994, EC 1.1.1.85). Catalysed by 3-isopropylmalate dehydrogenase: leuB (E3U26_06720).

Further reactions:
- Pyruvate => Parapyruvate. Parapyruvate <=> 2 Pyruvate (R00008, EC 4.1.3.17). Catalysed by 4-hydroxy-4-methyl-2-oxoglutarate aldolase: E3U26_18790.
- Pyruvate => (S)-2-Acetolactate. (S)-2-Acetolactate + CO2 <=> 2 Pyruvate (R00226, EC 2.2.1.6). Catalysed by acetolactate synthase I/II/III large subunit: E3U26_10785, E3U26_11350, E3U26_12625, E3U26_14195; acetolactate synthase I/III small subunit: ilvN (E3U26_11345).
- L-threo-3-Methylaspartate <=> L-Glutamate (R00262, EC 5.4.99.1). Catalysed by methylaspartate mutase sigma subunit: E3U26_05610.
- Propanoyl-CoA + Glyoxylate <=> L-erythro-3-Methylmalyl-CoA (R00934, EC 4.1.3.24). Catalysed by malyl-CoA/(S)-citramalyl-CoA lyase: E3U26_05025.
- L-erythro-3-Methylmalyl-CoA <=> 2-Methylfumaryl-CoA. L-erythro-3-Methylmalyl-CoA <=> 2-Methylfumaryl-CoA + H2O (R05076, EC 4.2.1.148). Catalysed by 2-methylfumaryl-CoA hydratase: E3U26_10455.
- Itaconate <=> Itaconyl-CoA. ATP + Itaconate + CoA <=> ADP + Orthophosphate + Itaconyl-CoA (R02404, EC 6.2.1.5). Catalysed by succinyl-CoA synthetase alpha subunit: sucD (E3U26_10415); succinyl-CoA synthetase beta subunit: sucC (E3U26_10425).
- (3S)-Citramalyl-CoA <=> Pyruvate. (3S)-Citramalyl-CoA <=> Acetyl-CoA + Pyruvate (R00237, EC 4.1.3.25). Catalysed by malyl-CoA/(S)-citramalyl-CoA lyase: E3U26_05025.

Name of this pathway: C5-Branched dibasic acid metabolism - Paracoccus ferrooxidans
KEGG pathway pfeo00660
Class: Metabolism > Carbohydrate metabolism
